1-deoxy-D-xylulose 5-phosphate biosynthesis in Hevea brasiliensis

Class: Metabolic intermediate biosynthesis. Proteins placed by automatic annotation (unreviewed entries).

Sub-pathway: 1-deoxy-D-xylulose 5-phosphate from D-glyceraldehyde 3-phosphate and pyruvate
Step 1 of 1: 1-deoxy-D-xylulose-5-phosphate synthase (EC 2.2.1.7). Genes: DXS (A1KXW4), DXS2 (A1XP41), HbDXS1 (A9ZN06), HbDXS2 (A9ZN07), GH714_042340 (A0A6A6KBB1), GH714_002497 (A0A6A6KH37), GH714_034066 (A0A6A6L582), GH714_008682 (A0A6A6MEH9), GH714_019122 (A0A6A6MG97), GH714_004950 (A0A6A6MWM8), GH714_005363 (A0A6A6MX26)
  D-glyceraldehyde 3-phosphate + pyruvate + H(+) = 1-deoxy-D-xylulose 5-phosphate + CO2 [RHEA:12605]

Not placed at a step:
Other members. Genes: GH714_039315 (A0A6A6KE33), GH714_024054 (A0A6A6LUE7)
